Phosphatidylinositol signaling pathway in Notiomystis cincta

Class: Signal transduction. Proteins placed by automatic annotation (unreviewed entries).

Member. Genes: Inpp4b (NOTCIN_R12377, A0A7K6VQ69)
  1D-myo-inositol 3,4-bisphosphate + H2O = 1D-myo-inositol 3-phosphate + phosphate [RHEA:43388]
Member. Genes: Inpp4a (NOTCIN_R00896, A0A7K6UX65)
  1D-myo-inositol 1,3,4-trisphosphate + H2O = 1D-myo-inositol 1,3-bisphosphate + phosphate [RHEA:43392]
  1D-myo-inositol 3,4-bisphosphate + H2O = 1D-myo-inositol 3-phosphate + phosphate [RHEA:43388]
